Pathway: mTOR signaling pathway - Cardiocondyla obscurior
KEGG pathway cobs04150
Organism: Cardiocondyla obscurior (Eukaryotes > Animals > Insects > Hymenoptera)
Derived from the reference map by orthology, which does not show that the pathway is active here.
Only part of this genome's gene assignments is listed here.
Class: Environmental Information Processing > Signal transduction

Interactions and regulation (reference wiring, genes placed by orthology):
  Mio group (Mio, Nup44a, Wdr24, Wdr59, Sec13) inhibits Iml1/Nprl2/Nprl3.
  Iml1/Nprl2/Nprl3 inhibits Raga-b.
  Raga-b binds Ragc-d.
  Gb/Mnd binds Cd98hc.
  AMP activates Ampkalpha.
  Ampkalpha activates the complex of Tsc1/Gig + Tbc1d7 by phosphorylation.
  Ampkalpha inhibits Tor by phosphorylation.
  The complex of Tsc1/Gig + Tbc1d7 inhibits Rheb.
  Rheb activates Tor.
  Tor binds Lst8, Raptor and Tti1.
  Tor activates Clip-190 and Lpin by phosphorylation.
  Tor inhibits Atg1 by phosphorylation.
  The complex of Lkb1 + Mo25 activates Ampkalpha by phosphorylation.
  139113363 [SLC38A9] activates Lamtor1 group (Lamtor1, Lamtor2, Lamtor3, Lamtor4, Lamtor5).
  Lamtor1 group activates the complex of Raga-b + Ragc-d.
  The complex of Raga-b + Ragc-d activates Tor.
  Vha55 group (Vha55, Vha44, Vha36-1, Vha26, Vha14-1, Vha13, Vhasfd, 139113730 [ATPeV1A], 139106881 [ATPeV1D]) activates Lamtor1 group.
  139110145 [FNIP2] binds 139108602 [FLCN].
  The complex of 139108602 [FLCN] + 139110145 [FNIP2] activates the complex of Raga-b + Ragc-d.
  Skp2 inhibits Raga-b by ubiquitination.
  Wg group (Wg, Wnt10, 139103271 [WNT4], 139109992 [WNT5], 139108747 [WNT6], 139102192 [WNT7], 139104212 [WNT11]) activates the complex of Fz group (Fz, Fz2, 139106866 [FZD4], 139101316 [FZD9_10]) + Arr.
  The complex of Fz group + Arr activates Dsh.
  Dsh inhibits 139105518 [GSK3B].
  139105518 [GSK3B] activates the complex of Tsc1/Gig + Tbc1d7 by phosphorylation.
  Fz group binds Arr.
  Ikkbeta inhibits the complex of Tsc1/Gig + Tbc1d7 by phosphorylation.
  Drk activates Sos.
  Sos activates Ras85d.
  Ras85d activates Raf/139110295 [BRAF].
  Raf/139110295 [BRAF] activates Dsor1 by phosphorylation.
  Dsor1 activates Rl by phosphorylation.
  Rl activates 139111356 [RPS6KA] by phosphorylation.
  Rl inhibits the complex of Tsc1/Gig + Tbc1d7 by phosphorylation.
  139111356 [RPS6KA] inhibits the complex of Tsc1/Gig + Tbc1d7 by phosphorylation.
  Pten inhibits Phosphatidylinositol-3,4,5-trisphosphate by phosphorylation.
  Phosphatidylinositol-3,4,5-trisphosphate activates Pdk1.
  Pdk1 activates Akt by phosphorylation.
  Akt inhibits Pras40 and the complex of Tsc1/Gig + Tbc1d7 by phosphorylation.
  Pras40 inhibits Raptor and Tor.
  Chico activates Pi3k92e/Pi3k21b by phosphorylation.
  Pi3k92e/Pi3k21b activates Phosphatidylinositol-3,4,5-trisphosphate.
  Pi3k92e/Pi3k21b activates Tor by phosphorylation.
  Tor binds Rictor.
  Tor activates Rho1 and Pkc53e by phosphorylation.
  Rictor binds Sin1.

Genes:
  139103271: wingless-type MMTV integration site family, member 4 [K00408]
  139109992: wingless-type MMTV integration site family, member 5 [K00444]
  139108747: wingless-type MMTV integration site family, member 6 [K00445]
  139102192: wingless-type MMTV integration site family, member 7 [K00572]
  Pi3k92e (139113320): phosphatidylinositol-4,5-bisphosphate 3-kinase catalytic subunit alpha/beta/delta [K00922; EC 2.7.1.153]
  Pten (139107104): phosphatidylinositol-3,4,5-trisphosphate 3-phosphatase and dual-specificity protein phosphatase PTEN [K01110; EC 3.1.3.16, 3.1.3.48, 3.1.3.67]
  Wnt10 (139109068): wingless-type MMTV integration site family, member 10 [K01357]
  139104212: wingless-type MMTV integration site family, member 11 [K01384]
  Vhasfd (139113538): V-type H+-transporting ATPase subunit H [K02144]
  139113730: V-type H+-transporting ATPase subunit A [K02145; EC 7.1.2.2]
  Vha55 (139106753): V-type H+-transporting ATPase subunit B [K02147]
  Vha44 (139109185): V-type H+-transporting ATPase subunit C [K02148]
  139106881: V-type H+-transporting ATPase subunit D [K02149]
  Vha36-1 (139113463): V-type H+-transporting ATPase subunit D [K02149]
  Vha26 (139104645): V-type H+-transporting ATPase subunit E [K02150]
  Vha14-1 (139105235): V-type H+-transporting ATPase subunit F [K02151]
  Vha13 (139101889): V-type H+-transporting ATPase subunit G [K02152]
  Dsh (139104555): segment polarity protein dishevelled [K02353]
  139106866: frizzled 4 [K02354]
  Fz2 (139102829): frizzled 5/8 [K02375]
  Fz (139113803): frizzled 1/7 [K02432]
  Pi3k21b (139103070): phosphoinositide-3-kinase regulatory subunit alpha/beta/delta [K02649]
  Pkc53e (139101142): classical protein kinase C alpha type [K02677; EC 2.7.11.13]
  139101316: frizzled 9/10 [K02842]
  Rps6 (139105399): small subunit ribosomal protein S6e [K02991]
  Arr (139108498): low density lipoprotein receptor-related protein 5/6 [K03068]
  139105518: glycogen synthase kinase 3 beta [K03083; EC 2.7.11.26]
  Sos (139105336): son of sevenless [K03099]
  Wg (139109056): wingless-type MMTV integration site family, member 1 [K03209]
  Eif4b (139103807): translation initiation factor 4B [K03258]
  Eif4e4 (139104854): translation initiation factor 4E [K03259]
  139107000: translation initiation factor 4E [K03259]
  Skp2 (139113533): F-box and leucine-rich repeat protein 1 (S-phase kinase-associated protein 2) [K03875]
  Drk (139111552): growth factor receptor-bound protein 2 [K04364]
  Raf (139109218): B-Raf proto-oncogene serine/threonine-protein kinase [K04365; EC 2.7.11.1]
  139110295: B-Raf proto-oncogene serine/threonine-protein kinase [K04365; EC 2.7.11.1]
  Dsor1 (139111760): mitogen-activated protein kinase kinase 1 [K04368; EC 2.7.12.2]
  Lamtor3 (139112330): ragulator complex protein LAMTOR3 [K04370]
  Rl (139101247): mitogen-activated protein kinase 1/3 [K04371; EC 2.7.11.24]
  139111356: ribosomal protein S6 kinase alpha-1/2/3/6 [K04373; EC 2.7.11.1]
  Akt (139101205): RAC serine/threonine-protein kinase [K04456; EC 2.7.11.1]
  Rho1 (139108462): Ras homolog gene family, member A [K04513]
  Pdk1 (139111607): 3-phosphoinositide dependent protein kinase-1 [K06276; EC 2.7.11.1]
  Cd98hc (139108700): solute carrier family 3, member 2 [K06519]
  Ampkalpha (139104776): 5'-AMP-activated protein kinase, catalytic alpha subunit [K07198; EC 2.7.11.31]
  Tor (139103879): serine/threonine-protein kinase mTOR [K07203; EC 2.7.11.1]
  Raptor (139113458): regulatory associated protein of mTOR [K07204]
  Tsc1 (139110706): tuberous sclerosis 1 [K07206]
  Gig (139110299): tuberous sclerosis 2 [K07207]
  Rheb (139102845): Ras homolog enriched in brain [K07208]
  Ikkbeta (139103909): inhibitor of nuclear factor kappa-B kinase subunit beta [K07209; EC 2.7.11.10]
  Lkb1 (139102024): serine/threonine-protein kinase 11 [K07298; EC 2.7.11.1]
  Ras85d (139111770): GTPase KRas [K07827]
  Lst8 (139107642): target of rapamycin complex subunit LST8 [K08266]
  Rictor (139112169): rapamycin-insensitive companion of mTOR [K08267]
  Atg1 (139105906): serine/threonine-protein kinase ULK2 [K08269; EC 2.7.11.1]
  Mo25 (139104628): calcium binding protein 39 [K08272]
  139108602: folliculin [K09594]
  Clip-190 (139111207): CAP-Gly domain-containing linker protein 1 [K10421]
  Gb (139103019): solute carrier family 7 (L-type amino acid transporter), member 5 [K13780]
  Mnd (139111528): solute carrier family 7 (L-type amino acid transporter), member 5 [K13780]
  Sec13 (139113481): protein transport protein SEC13 [K14004]
  Nup44a (139101425): nucleoporin SEH1 [K14299]
  139113363: solute carrier family 38 (sodium-coupled neutral amino acid transporter), member 9 [K14995]
  Lpin (139108339): phosphatidate phosphatase LPIN [K15728; EC 3.1.3.4]
  Chico (139102186): insulin receptor substrate 1 [K16172]
  Pras40 (139101859): proline-rich AKT1 substrate 1 [K16184]
  Raga-b (139112110): Ras-related GTP-binding protein A/B [K16185]
  Ragc-d (139110490): Ras-related GTP-binding protein C/D [K16186]
  Lamtor5 (139106390): ragulator complex protein LAMTOR5 [K16344]
  Tbc1d7 (139106951): TBC1 domain family member 7 [K20396]
  Lamtor1 (139107679): ragulator complex protein LAMTOR1 [K20397]
  Lamtor2 (139103384): ragulator complex protein LAMTOR2 [K20398]
  Lamtor4 (139103152): ragulator complex protein LAMTOR4 [K20399]
  139110145: folliculin-interacting protein 2 [K20401]
  Tti1 (139104694): TELO2-interacting protein 1 [K20403]
  Iml1 (139108593): SEA/GATOR complex protein SEA1/DEPDC5 [K20404]
  Nprl2 (139110105): nitrogen permease regulator 2 [K20405]
  Nprl3 (139101147): nitrogen permease regulator 3 [K20406]
  Mio (139109973): SEA/GATOR complex protein SEA4/MIOS [K20407]
  Wdr24 (139113160): SEA/GATOR complex protein SEA2/WDR24 [K20408]
  Wdr59 (139101997): SEA/GATOR complex protein SEA3/WDR59 [K20409]
  Sin1 (139104407): target of rapamycin complex 2 subunit MAPKAP1/AVO1 [K20410]
